Urea cycle in Tilletiopsis washingtonensis

Class: Nitrogen metabolism. Proteins placed by automatic annotation (unreviewed entries).

Sub-pathway: L-ornithine and urea from L-arginine
Step 1 of 1: arginase (EC 3.5.3.1). Genes: FA09DRAFT_358274 (A0A316ZIY2)
  L-arginine + H2O = urea + L-ornithine [RHEA:20569]
